Thiamine metabolism in Caldicellulosiruptor kronotskyensis (strain DSM 18902 / VKM B-2412 / 2002)
Subsystem of Path2Models BMID000000141837, a genome-scale metabolic model of Caldicellulosiruptor kronotskyensis (strain DSM 18902 / VKM B-2412 / 2002). It holds 14 reactions and 12 genes.
The model assigns no subsystems; reactions are grouped by the KEGG pathway of their KEGG reaction, so a group may be only a fragment of its pathway. Arrows are two-way because the pipeline did not curate directions.

1. ATP:thiamine-diphosphate phosphotransferase, EC 2.7.4.15, 2.7.6.2
   Thiamin triphosphate + ADP <=> ATP + Thiamine diphosphate  (intracellular)
   Genes: Calkro_0908
   KEGG R00616

2. ATP:thiamine diphosphotransferase, EC 2.7.6.2
   H(+) + AMP + Thiamine diphosphate <=> ATP + Thiamine  (intracellular)
   Genes: Calkro_0908
   KEGG R00619

3. Thiamin-triphosphate phosphohydrolase, EC 3.6.1.28
   Thiamin triphosphate + H2O <=> H(+) + Thiamine diphosphate + phosphate  (intracellular)
   Genes: Calkro_0908
   KEGG R00618

4. ATP:thiamin-phosphate phosphotransferase, EC 2.7.4.16
   ATP + thiamine(1+) monophosphate(2-) <=> ADP + Thiamine diphosphate  (intracellular)
   KEGG R00617

5. L-cysteine:[ThiI] sulfurtransferase, EC 2.8.1.7
   L-cysteine zwitterion + [Enzyme]-cysteine <=> L-alanine zwitterion + [Enzyme]-S-sulfanylcysteine  (intracellular)
   Genes: Calkro_1001 or Calkro_1167
   KEGG R07460

6. R07461
   [Enzyme]-S-sulfanylcysteine + C15813 <=> C15814  (intracellular)
   Genes: Calkro_1168
   KEGG R07461

7. ATP:4-amino-2-methyl-5-phosphomethylpyrimidine phosphotransferase, EC 2.7.4.7
   2-Methyl-4-amino-5-hydroxymethylpyrimidine diphosphate + ADP <=> ATP + 4-amino-2-methyl-5-phosphonatomethylpyrimidine(2-)  (intracellular)
   Genes: Calkro_2254 or MetaCyc_GI5C_2312_MONOMER
   KEGG R04509

8. ATP:4-amino-5-hydroxymethyl-2-methylpyrimidine 5-phosphotransferase, EC 2.7.1.49
   H(+) + ADP + 4-amino-2-methyl-5-phosphonatomethylpyrimidine(2-) <=> ATP + 4-amino-5-hydroxymethyl-2-methylpyrimidine  (intracellular)
   Genes: Calkro_2254 or MetaCyc_GI5C_2312_MONOMER
   KEGG R03471

9. R03472
   4-amino-5-hydroxymethyl-2-methylpyrimidine <=> 5-amino-1-(5-phosphonato-D-ribosyl)imidazol-3-ium  (intracellular)
   Genes: Calkro_2255
   KEGG R03472

10. 2-methyl-4-amino-5-hydroxymethylpyrimidine-diphosphate:4-methyl-5-(2-phosphoethyl)-thiazole 2-methyl-4-aminopyridine-5-methenyltransferase, EC 2.5.1.3
   H(+) + 2-Methyl-4-amino-5-hydroxymethylpyrimidine diphosphate + 4-methyl-5-(2-phosphonatooxyethyl)thiazole(2-) <=> diphosphate(3-) + thiamine(1+) monophosphate(2-)  (intracellular)
   Genes: Calkro_2256 or MetaCyc_GI5C_2314_MONOMER
   KEGG R03223

11. ATP:[ThiS] adenylyltransferase, EC 2.7.7.73
   diphosphate(3-) + C15813 <=> C15810 + ATP  (intracellular)
   Genes: Calkro_2257
   KEGG R07459

12. 1-Deoxy-D-xylulose-5-phosphate pyruvate-lyase (carboxylating), EC 2.2.1.7
   H(+) + pyruvate + D-glyceraldehyde 3-phosphate <=> CO(2) + 1-deoxy-D-xylulose 5-phosphate(2-)  (intracellular)
   Genes: Calkro_1413 or MetaCyc_GI5C_1454_MONOMER
   KEGG R05636

13. ATP:4-methyl-5-(2-hydroxyethyl)-thiazole 2-phosphotransferase, EC 2.7.1.50
   H(+) + ADP + 4-methyl-5-(2-phosphonatooxyethyl)thiazole(2-) <=> ATP + 5-(2-hydroxyethyl)-4-methylthiazole  (intracellular)
   Genes: MetaCyc_GI5C_2314_MONOMER
   KEGG R04448

14. 2-(2-carboxy-4-methylthiazol-5-yl)ethyl phosphate isomerase, EC 5.3.99.10
   2-(2-carboxy-4-methylthiazol-5-yl)ethyl phosphate <=> (R,Z)- 2-(2-carboxy-4-methylthiazol-5(2H)-ylidene)ethyl phosphate  (intracellular)
   KEGG R09977